FAD biosynthesis in Aminobacter aganoensis

Class: Cofactor biosynthesis. Proteins placed by automatic annotation (unreviewed entries).

Sub-pathway: FAD from FMN
Step 1 of 1: FAD synthase (EC 2.7.7.2); riboflavin kinase (EC 2.7.1.26). Genes: GGR00_000936 (A0A7X0F512), GGR00_001820 (A0A7X0KKJ6)
  FMN + ATP + H(+) = FAD + diphosphate [RHEA:17237]
  riboflavin + ATP = FMN + ADP + H(+) [RHEA:14357]
